# Phytohormone action > salicylic acid > perception and signal transduction > receptor protein (NPR1)

Organism: Zostera marina
Source: MapMan bin assignment (PLAZA 5.0)

Genes assigned to this bin (1):
- Zosma06g12380

Identifier: 11.8.2.2
Parent bin: Phytohormone action > salicylic acid > perception and signal transduction
